A KEGG organism pathway
Organism: Borrelia maritima (Prokaryotes > Bacteria > Spirochaetota > Borreliella)
Projected from a reference pathway through KEGG orthologs, so not all of it need apply to this organism.

Reaction sequence 1
1) Acetyl-CoA <=> Acetyl phosphate. Acetyl-CoA + Orthophosphate <=> CoA + Acetyl phosphate (R00230, EC 2.3.1.8). Catalysed by phosphate acetyltransferase: pta (DB723_02935).
2) Acetyl phosphate <=> Acetate. ATP + Acetate <=> ADP + Acetyl phosphate (R00315, EC 2.7.2.1). Catalysed by acetate kinase: DB723_03125.

Further reactions
Phosphoenolpyruvate => Pyruvate. ATP + Pyruvate <=> ADP + Phosphoenolpyruvate (R00200, EC 2.7.1.40). Catalysed by pyruvate kinase: pyk (DB723_01705).
Acetyl phosphate => Acetate. Acetyl phosphate + H2O <=> Acetate + Orthophosphate (R00317, EC 3.6.1.7). Catalysed by acylphosphatase: DB723_05045.
Acetyl-CoA => Acetoacetyl-CoA. 2 Acetyl-CoA <=> CoA + Acetoacetyl-CoA (R00238, EC 2.3.1.9). Catalysed by acetyl-CoA C-acetyltransferase: DB723_00530.
Phosphoenolpyruvate => Pyruvate. Nucleoside triphosphate + Pyruvate <=> NDP + Phosphoenolpyruvate (R02320, EC 2.7.1.40). Catalysed by pyruvate kinase: pyk.
(S)-Lactate <=> Pyruvate. (S)-Lactate + NAD+ <=> Pyruvate + NADH + H+ (R00703, EC 1.1.1.27). Catalysed by L-lactate dehydrogenase: DB723_00420.

Compounds on the reference map, across all species
Pyruvate; Acetyl-CoA; Acetate; Oxaloacetate; Succinate; Formate; Thiamin diphosphate; Phosphoenolpyruvate; Malonyl-CoA; Acetaldehyde; Fumarate; (S)-Malate; (S)-Lactate; Acetyl phosphate; (R)-Lactate; Acetoacetyl-CoA; (S)-Lactaldehyde; Ethanol; Methylglyoxal; (R)-Lactaldehyde; (R)-2-Hydroxybutane-1,2,4-tricarboxylate; (R)-2-Ethylmalate; alpha-Isopropylmalate; Acetylenedicarboxylate; (R)-S-Lactoylglutathione; 2-Hydroxyethylenedicarboxylate; 2-(alpha-Hydroxyethyl)thiamine diphosphate; Acetyl adenylate; 2-Propylmalate; Enzyme N6-(lipoyl)lysine; Enzyme N6-(dihydrolipoyl)lysine; [Dihydrolipoyllysine-residue acetyltransferase] S-acetyldihydrolipoyllysine

Name of this pathway: Pyruvate metabolism - Borrelia maritima
KEGG pathway bmat00620
Class: Metabolism > Carbohydrate metabolism

Modules complete in this genome
Phosphate acetyltransferase-acetate kinase pathway, acetyl-CoA => acetate (M00579)

Related pathways
Glycolysis / Gluconeogenesis; Fatty acid biosynthesis; Glycine, serine and threonine metabolism; Lysine biosynthesis; Glyoxylate and dicarboxylate metabolism; Propanoate metabolism; Butanoate metabolism; Nicotinate and nicotinamide metabolism
